Degradation of flavonoids - Pectobacterium aquaticum
KEGG pathway paqu00946
Organism: Pectobacterium aquaticum (Prokaryotes > Bacteria > Enterobacteria > Pectobacterium)
Genes are placed on KEGG's reference pathway by orthology. The organism may not use every step.
Class: Metabolism > Biosynthesis of other secondary metabolites

Reactions
* Daidzin => Daidzein. Daidzin + H2O <=> Daidzein + beta-D-Glucose (R13051, EC 3.2.1.21). Catalysed by beta-glucosidase: bglX (DMB82_0012575).
* Genistin => Genistein. Genistin + H2O <=> Genistein + beta-D-Glucose (R13052, EC 3.2.1.21). Catalysed by beta-glucosidase: bglX.
* Isoquercitrin => Quercetin. Isoquercitrin + H2O <=> Quercetin + beta-D-Glucose (R13065, EC 3.2.1.21). Catalysed by beta-glucosidase: bglX.
* Naringenin 7-O-beta-D-glucoside => Naringenin. Naringenin 7-O-beta-D-glucoside + H2O <=> Naringenin + beta-D-Glucose (R13081, EC 3.2.1.21). Catalysed by beta-glucosidase: bglX.
